A KEGG organism pathway
Organism: Mycolicibacterium fortuitum (Prokaryotes > Bacteria > Actinomycetota > Mycolicibacterium)
Derived from the reference map by orthology, which does not show that the pathway is active here.

Genes:
- htpG (XA26_08980): HtpG [K04079]
- XA26_12710: 18 kDa antigen 2 [K13993]
- XA26_25700: 14 kDa antigen [K13993]

The pathway described above: Protein processing in endoplasmic reticulum - Mycolicibacterium fortuitum
KEGG pathway mft04141
Class: Genetic Information Processing > Folding, sorting and degradation
